Base excision repair - Arthrobacter jinronghuae
KEGG pathway ajr03410
Organism: Arthrobacter jinronghuae (Prokaryotes > Bacteria > Actinomycetota > Arthrobacter)
Genes are placed on KEGG's reference pathway by orthology. The organism may not use every step.
Only part of this genome's gene assignments is listed here.
Class: Genetic Information Processing > Replication and repair

Base excision repair (BER) is the predominant DNA damage repair pathway for the processing of small base lesions, derived from oxidation and alkylation damages. BER is normally defined as DNA repair initiated by lesion-specific DNA glycosylases and completed by either of the two sub-pathways: short-patch BER where only one nucleotide is replaced and long-patch BER where 2-13 nucleotides are replaced. Each sub-pathway of BER relies on the formation of protein complexes that assemble at the site of the DNA lesion and facilitate repair in a coordinated fashion. This process of complex formation appears to provide an increase in specificity and efficiency to the BER pathway, thereby facilitating the maintenance of genome integrity by preventing the accumulation of highly toxic repair intermediates.

## Genes
N2K98_00820: exodeoxyribonuclease III [K01142; EC 3.1.11.2]
N2K98_04240: exodeoxyribonuclease III [K01142; EC 3.1.11.2]
N2K98_12690: DNA-3-methyladenine glycosylase I [K01246; EC 3.2.2.20]
N2K98_16700: 3-methyladenine DNA glycosylase 2 [K01247; EC 3.2.2.21]
ligA (N2K98_05185): NAD-dependent DNA ligase LigA [K01972; EC 6.5.1.2]
ligA (N2K98_08790): NAD-dependent DNA ligase LigA [K01972; EC 6.5.1.2]
polA (N2K98_08770): DNA polymerase I [K02335; EC 2.7.7.7]
N2K98_00540: A/G-specific adenine glycosylase [K03575; EC 3.2.2.31]
N2K98_02690: uracil-DNA glycosylase [K03648; EC 3.2.2.27]
N2K98_06410: DNA-3-methyladenine glycosylase [K03652; EC 3.2.2.21]
N2K98_01750: Fpg/Nei family DNA glycosylase [K05522; EC 3.2.2.-, 4.2.99.18]
N2K98_10650: Fpg/Nei family DNA glycosylase [K05522; EC 3.2.2.-, 4.2.99.18]
N2K98_01595: Fpg/Nei family DNA glycosylase [K10563; EC 3.2.2.23, 4.2.99.18]
mutM (N2K98_11135): bifunctional DNA-formamidopyrimidine glycosylase/DNA-(apurinic or apyrimidinic site) lyase [K10563; EC 3.2.2.23, 4.2.99.18]
nth (N2K98_14460): endonuclease III [K10773; EC 3.2.2.-, 4.2.99.18]
